# Cysteine and methionine metabolism - Geodermatophilus sp. DSM 44513
KEGG pathway geod00270
Organism: Geodermatophilus sp. DSM 44513
Genes are placed on KEGG's reference pathway by orthology. The organism may not use every step.
Only part of this genome's gene assignments is listed here.
Class: Metabolism > Amino acid metabolism

Reactions
  L-Methionine => S-Adenosyl-L-methionine. Orthophosphate + Diphosphate + S-Adenosyl-L-methionine <=> ATP + L-Methionine + H2O (R00177, EC 2.5.1.6). Catalysed by S-adenosylmethionine synthetase: metK (RTG05_09500).
  L-Homocysteine => L-Methionine. S-Methyl-L-methionine + L-Homocysteine <=> 2 L-Methionine (R11063, EC 2.1.1.10). Catalysed by homocysteine S-methyltransferase: mmuM (RTG05_09775).
  (S)-2-Aminobutanoate => gamma-L-Glutamyl-L-2-aminobutyrate. ATP + L-Glutamate + (S)-2-Aminobutanoate <=> ADP + Orthophosphate + gamma-L-Glutamyl-L-2-aminobutyrate (R10993, EC 6.3.2.2). Catalysed by glutamate---cysteine ligase: egtA (RTG05_00940).
